Organism: Daejeonella lutea. Proteins placed by automatic annotation (unreviewed entries).

Sub-pathway: (R)-pantoate from 3-methyl-2-oxobutanoate
Step 1 of 2: 3-methyl-2-oxobutanoate hydroxymethyltransferase (EC 2.1.2.11). Genes: panB (SAMN05661099_1716, A0A1T5BY56)
  (6R)-5,10-methylene-5,6,7,8-tetrahydrofolate + 3-methyl-2-oxobutanoate + H2O = 2-dehydropantoate + (6S)-5,6,7,8-tetrahydrofolate [RHEA:11824]

Sub-pathway: (R)-pantothenate from (R)-pantoate and beta-alanine
Step 1 of 1: pantoate--beta-alanine ligase (AMP-forming) (EC 6.3.2.1). Genes: panC (SAMN05661099_2318, A0A1T5DFK7)
  (R)-pantoate + beta-alanine + ATP = (R)-pantothenate + AMP + diphosphate + H(+) [RHEA:10912]

Pathway: (R)-pantothenate biosynthesis (cofactor biosynthesis) in Daejeonella lutea.
